Mycolic acid biosynthesis in Mycolicibacterium chitae

Class: Lipid metabolism. Proteins placed by automatic annotation (unreviewed entries).

Member: enoyl-[acyl-carrier-protein] reductase (NADH) (EC 1.3.1.9). Genes: inhA (NCTC10485_02589, A0A3S4VBX5)
  a 2,3-saturated acyl-[ACP] + NAD(+) = a (2E)-enoyl-[ACP] + NADH + H(+) [RHEA:10240]
  a 2,3-saturated acyl-CoA + NAD(+) = a (2E)-enoyl-CoA + NADH + H(+) [RHEA:18177]
Other members. Genes: kasA_2 (NCTC10485_01859, A0A3S4VHA4), kasB_2 (NCTC10485_04895, A0A3S5EIS6), kasB_1 (NCTC10485_01858, A0A448I4X8)
